A KEGG organism pathway
Organism: Enterobacter cancerogenus (Prokaryotes > Bacteria > Enterobacteria > Enterobacter)
Genes are placed on KEGG's reference pathway by orthology. The organism may not use every step.

## Reaction sequence 1
Step 1: L-Aspartate => Iminoaspartate. L-Aspartate + Oxygen <=> Iminoaspartate + Hydrogen peroxide (R00481, EC 1.4.3.16). Catalysed by L-aspartate oxidase: CWI88_05665. Alternatively: L-Aspartate + NAD+ <=> Iminoaspartate + NADH + H+ (R07410, EC 1.4.1.21). Catalysed by aspartate dehydrogenase: CWI88_03910. Alternatively: L-Aspartate + NADP+ <=> Iminoaspartate + NADPH + H+ (R07407, EC 1.4.1.21). Catalysed by aspartate dehydrogenase: CWI88_03910.
Step 2: Iminoaspartate => Quinolinate. Quinolinate + 2 H2O + Orthophosphate <=> Iminoaspartate + Glycerone phosphate (R04292, EC 2.5.1.72). Catalysed by quinolinate synthase: CWI88_15705.
Step 3: Quinolinate => Nicotinate D-ribonucleotide. Nicotinate D-ribonucleotide + Diphosphate + CO2 <=> Quinolinate + 5-Phospho-alpha-D-ribose 1-diphosphate (R03348, EC 2.4.2.19). Catalysed by nicotinate-nucleotide pyrophosphorylase (carboxylating): CWI88_18425.
Step 4: Nicotinate D-ribonucleotide <=> Deamino-NAD+. ATP + Nicotinate D-ribonucleotide <=> Diphosphate + Deamino-NAD+ (R03005, EC 2.7.7.1, 2.7.7.18). Catalysed by nicotinate-nucleotide adenylyltransferase: CWI88_16150; HTH-type transcriptional regulator, transcriptional repressor of NAD biosynthesis genes: CWI88_19000.
Step 5: Deamino-NAD+ => NAD+. ATP + Deamino-NAD+ + Ammonia <=> AMP + Diphosphate + NAD+ (R00189, EC 6.3.1.5). Catalysed by NAD+ synthase: nadE (CWI88_13370).

## Further reactions
Succinate semialdehyde => Succinate. Succinate semialdehyde + NAD+ + H2O <=> Succinate + NADH + H+ (R00713, EC 1.2.1.16, 1.2.1.24). Catalysed by succinate-semialdehyde dehydrogenase / glutarate-semialdehyde dehydrogenase: gabD (CWI88_02200), CWI88_19335; succinate-semialdehyde dehydrogenase: CWI88_11650.
Succinate semialdehyde => Succinate. Succinate semialdehyde + NADP+ + H2O <=> Succinate + NADPH + H+ (R00714, EC 1.2.1.16, 1.2.1.79). Catalysed by succinate-semialdehyde dehydrogenase / glutarate-semialdehyde dehydrogenase: gabD, CWI88_19335; succinate-semialdehyde dehydrogenase: CWI88_11650.
Nicotinate D-ribonucleotide <=> Nicotinate. Nicotinate D-ribonucleotide + Diphosphate + ADP + Orthophosphate <=> Nicotinate + 5-Phospho-alpha-D-ribose 1-diphosphate + ATP + H2O + H+ (R01724, EC 6.3.4.21). Catalysed by nicotinate phosphoribosyltransferase: pncB (CWI88_14560).
Nicotinate D-ribonucleotide => Nicotinate D-ribonucleoside. Nicotinate D-ribonucleotide + H2O <=> Nicotinate D-ribonucleoside + Orthophosphate (R03346, EC 3.1.3.5). Catalysed by 5'-nucleotidase: CWI88_16025; 5'/3'-nucleotidase: CWI88_04670; 5'-nucleotidase / UDP-sugar diphosphatase: ushA (CWI88_17005).
Nicotinate D-ribonucleoside <=> Nicotinate. Nicotinate D-ribonucleoside + Orthophosphate <=> Nicotinate + alpha-D-Ribose 1-phosphate + H+ (R02295, EC 2.4.2.1). Catalysed by purine-nucleoside phosphorylase: deoD (CWI88_19060).
Deamino-NAD+ => Nicotinate D-ribonucleotide. Deamino-NAD+ + H2O <=> AMP + Nicotinate D-ribonucleotide (R03004, EC 3.6.1.22, 3.6.1.9). Catalysed by NAD+ diphosphatase: CWI88_01240; nucleoside triphosphate diphosphatase: CWI88_04580.
Nicotinamide => Nicotinate. Nicotinamide + H2O <=> Nicotinate + Ammonia (R01268, EC 3.5.1.19). Catalysed by nicotinamidase/pyrazinamidase: CWI88_13500.
NAD+ => Nicotinamide D-ribonucleotide. NAD+ + H2O <=> AMP + Nicotinamide D-ribonucleotide (R00103, EC 3.6.1.22, 3.6.1.9). Catalysed by NAD+ diphosphatase: CWI88_01240; nucleoside triphosphate diphosphatase: CWI88_04580.
Nicotinamide D-ribonucleotide <=> NAD+. ATP + Nicotinamide D-ribonucleotide <=> Diphosphate + NAD+ (R00137, EC 2.7.7.1, 2.7.7.18). Catalysed by nicotinate-nucleotide adenylyltransferase: CWI88_16150; HTH-type transcriptional regulator, transcriptional repressor of NAD biosynthesis genes: CWI88_19000.
NAD+ => NADP+. ATP + NAD+ <=> ADP + NADP+ (R00104, EC 2.7.1.23). Catalysed by NAD+ kinase: CWI88_05450.
NAD+ <=> NADP+. NADPH + NAD+ <=> NADP+ + NADH (R00112, EC 1.6.1.1). Catalysed by NAD(P) transhydrogenase: CWI88_22120.
NAD+ => Nicotinamide. NAD+ + Histone N6-acetyl-L-lysine + H2O <=> Nicotinamide + Histone-L-lysine + O-Acetyl-ADP-ribose + H+ (R10633, EC 2.3.1.286). Catalysed by NAD-dependent protein deacetylase/lipoamidase: CWI88_13745.
NAD+ => Nicotinamide. NAD+ + Protein N6-acetyl-L-lysine + H2O <=> Nicotinamide + Protein lysine + O-Acetyl-ADP-ribose + H+ (R10634, EC 2.3.1.286). Catalysed by NAD-dependent protein deacetylase/lipoamidase: CWI88_13745.
NAD+ <=> NADP+. NADPH + NAD+ + H+ <=> NADP+ + NADH + H+ (R13176, EC 7.1.1.1). Catalysed by proton-translocating NAD(P)+ transhydrogenase subunit alpha: pntA (CWI88_12590); proton-translocating NAD(P)+ transhydrogenase subunit beta: CWI88_12585.
Nicotinamide D-ribonucleotide => Nicotinate D-ribonucleotide. Nicotinamide D-ribonucleotide + H2O <=> Nicotinate D-ribonucleotide + Ammonia (R02322, EC 3.5.1.42). Catalysed by nicotinamide-nucleotide amidase: CWI88_04910.
Nicotinamide D-ribonucleotide => Nicotinamide-beta-riboside. Nicotinamide D-ribonucleotide + H2O <=> Nicotinamide-beta-riboside + Orthophosphate (R02323, EC 3.1.3.5). Catalysed by 5'-nucleotidase: CWI88_16025; 5'/3'-nucleotidase: CWI88_04670; 5'-nucleotidase / UDP-sugar diphosphatase: ushA.
Nicotinamide-beta-riboside <=> Nicotinamide. Nicotinamide-beta-riboside + Orthophosphate <=> Nicotinamide + alpha-D-Ribose 1-phosphate (R02294, EC 2.4.2.1). Catalysed by purine-nucleoside phosphorylase: deoD.
Nicotinamide-beta-riboside => Nicotinamide D-ribonucleotide. ATP + Nicotinamide-beta-riboside <=> ADP + Nicotinamide D-ribonucleotide (R02324, EC 2.7.1.22). Catalysed by HTH-type transcriptional regulator, transcriptional repressor of NAD biosynthesis genes: CWI88_19000.

The pathway described above: Nicotinate and nicotinamide metabolism - Enterobacter cancerogenus
KEGG pathway ecan00760
Class: Metabolism > Metabolism of cofactors and vitamins

## Modules complete in this genome
NAD biosynthesis, aspartate => quinolinate => NAD (M00115)
